MapMan bin: Cellular respiration > oxidative phosphorylation > NADH dehydrogenase complex > non-core modules > alpha subcomplex > component NDUFA3
Species: Dioscorea dumetorum
Database: MapMan bin assignment (PLAZA 5.0)
Identifier: 2.4.1.4.1.3
Parent bin: Cellular respiration > oxidative phosphorylation > NADH dehydrogenase complex > non-core modules > alpha subcomplex

Genes assigned to this bin (2):
- DDU613G0713
- DDU753G0021
